Chlorocyclohexane and chlorobenzene degradation - Mycolicibacterium flavescens
KEGG pathway mflv00361
Organism: Mycolicibacterium flavescens (Prokaryotes > Bacteria > Actinomycetota > Mycolicibacterium)
Genes are placed on KEGG's reference pathway by orthology. The organism may not use every step.
Class: Metabolism > Xenobiotics biodegradation and metabolism

[Reactions]
* 1,3,4,6-Tetrachloro-1,4-cyclohexadiene => 2,4,5-Trichloro-2,5-cyclohexadiene-1-ol. 1,3,4,6-Tetrachloro-1,4-cyclohexadiene + H2O <=> 2,4,5-Trichloro-2,5-cyclohexadiene-1-ol + Hydrochloric acid (R05369, EC 3.8.1.5). Catalysed by haloalkane dehalogenase: dhmA_2 (NCTC10271_04205), dhmA_1 (NCTC10271_02418).
* 2,4,5-Trichloro-2,5-cyclohexadiene-1-ol => 2,5-Dichloro-2,5-cyclohexadiene-1,4-diol. 2,4,5-Trichloro-2,5-cyclohexadiene-1-ol + H2O <=> 2,5-Dichloro-2,5-cyclohexadiene-1,4-diol + Hydrochloric acid (R05370, EC 3.8.1.5). Catalysed by haloalkane dehalogenase: dhmA_2, dhmA_1.
* 2,5-Dichloro-carboxymethylenebut-2-en-4-olide => 2,5-Dichloro-4-oxohex-2-enedioate. 2,5-Dichloro-carboxymethylenebut-2-en-4-olide + H2O <=> 2,5-Dichloro-4-oxohex-2-enedioate (R06835, EC 3.1.1.45). Catalysed by carboxymethylenebutenolidase: clcD (NCTC10271_02136), NCTC10271_02492, NCTC10271_03176.
* Chloroacetic acid => Glycolate. Chloroacetic acid + H2O <=> Glycolate + Hydrochloric acid (R05287, EC 3.8.1.2). Catalysed by 2-haloacid dehalogenase: hdl_IVa (NCTC10271_00065).
* cis-2-Chloro-4-carboxymethylenebut-2-en-1,4-olide => 2-Chloromaleylacetate. cis-2-Chloro-4-carboxymethylenebut-2-en-1,4-olide + H2O <=> 2-Chloromaleylacetate (R05511, EC 3.1.1.45). Catalysed by carboxymethylenebutenolidase: clcD, NCTC10271_02492, NCTC10271_03176.
* trans-4-Carboxymethylenebut-2-en-4-olide => 2-Maleylacetate. trans-4-Carboxymethylenebut-2-en-4-olide + H2O <=> 2-Maleylacetate (R06838, EC 3.1.1.45). Catalysed by carboxymethylenebutenolidase: clcD, NCTC10271_02492, NCTC10271_03176.
* cis-4-Carboxymethylenebut-2-en-4-olide => 2-Maleylacetate. cis-4-Carboxymethylenebut-2-en-4-olide + H2O <=> 2-Maleylacetate (R03893, EC 3.1.1.45). Catalysed by carboxymethylenebutenolidase: clcD, NCTC10271_02492, NCTC10271_03176.
* Protoanemonin => cis-Acetylacrylate. Protoanemonin + H2O <=> cis-Acetylacrylate (R05510, EC 3.1.1.45). Catalysed by carboxymethylenebutenolidase: clcD, NCTC10271_02492, NCTC10271_03176.
* beta-1,2,3,4,5,6-Hexachlorocyclohexane => beta-2,3,4,5,6-Pentachlorocyclohexanol. beta-1,2,3,4,5,6-Hexachlorocyclohexane + H2O <=> beta-2,3,4,5,6-Pentachlorocyclohexanol + Hydrochloric acid (R07669, EC 3.8.1.5). Catalysed by haloalkane dehalogenase: dhmA_2, dhmA_1.
* beta-2,3,4,5,6-Pentachlorocyclohexanol => beta-2,3,5,6-Tetrachloro-1,4-cyclohexanediol. beta-2,3,4,5,6-Pentachlorocyclohexanol + H2O <=> beta-2,3,5,6-Tetrachloro-1,4-cyclohexanediol + Hydrochloric acid (R07670, EC 3.8.1.5). Catalysed by haloalkane dehalogenase: dhmA_2, dhmA_1.
* 2,3,5-Trichlorodienelactone => 2,3,5-Trichloromaleylacetate. 2,3,5-Trichlorodienelactone + H2O <=> 2,3,5-Trichloromaleylacetate (R09136, EC 3.1.1.45). Catalysed by carboxymethylenebutenolidase: clcD, NCTC10271_02492, NCTC10271_03176.
